Organism: Digitaria exilis
Source: MapMan bin assignment (PLAZA 5.0)

Genes assigned to this bin (23):
Dexi3A01G0030470 Dexi3A01G0030530 Dexi3A01G0030540 Dexi3A01G0030550 Dexi3A01G0030560 Dexi3A01G0030570 Dexi3A01G0030580 Dexi3A01G0030590 Dexi3B01G0031830 Dexi3B01G0031910 Dexi3B01G0031920 Dexi3B01G0031930 Dexi3B01G0031940 Dexi3B01G0031950 Dexi3B01G0031960 Dexi3B01G0031970 Dexi3B01G0031980 Dexi3B01G0032000 Dexi8A01G0010150 Dexi8A01G0010160 Dexi8B01G0009090 Dexi8B01G0009100 Dexi9B01G0022340

MapMan bin: Solute transport > carrier-mediated transport > DMT superfamily > nucleobase cation transporter (UPS)
Identifier: 24.2.1.2
Parent bin: Solute transport > carrier-mediated transport > DMT superfamily
